# Starch and sucrose metabolism - Dickeya parazeae
KEGG pathway ddc00500
Organism: Dickeya parazeae (Prokaryotes > Bacteria > Enterobacteria > Dickeya)
Derived from the reference map by orthology, which does not show that the pathway is active here.
Class: Metabolism > Carbohydrate metabolism

Glycogen biosynthesis, glucose-1P => glycogen/starch (module M00854, complete in this genome)
1. D-Glucose 1-phosphate => UDP-glucose. UTP + D-Glucose 1-phosphate <=> Diphosphate + UDP-glucose (R00289, EC 2.7.7.9). Catalysed by UTP--glucose-1-phosphate uridylyltransferase: Dd586_1254, Dd586_2147.
2. UDP-glucose => Amylose. UDP-glucose + Amylose <=> UDP + Amylose (R00292, EC 2.4.1.11). Catalysed by glycogen synthase: Dd586_1238, Dd586_1239.
3. From the substrate of step 1: D-Glucose 1-phosphate => ADP-glucose. ATP + D-Glucose 1-phosphate <=> Diphosphate + ADP-glucose (R00948, EC 2.7.7.27). Catalysed by glucose-1-phosphate adenylyltransferase: Dd586_3839.
4. ADP-glucose => Amylose. ADP-glucose + Amylose <=> ADP + Amylose (R02421, EC 2.4.1.21). Catalysed by starch synthase: Dd586_3838.
5. Amylose <=> Starch (R02110, EC 2.4.1.18). Catalysed by 1,4-alpha-glucan branching enzyme: Dd586_3841.

Glycogen degradation, glycogen => glucose-6P (module M00855, complete in this genome)
1. Starch => D-Glucose 1-phosphate. Starch + Orthophosphate <=> Amylose + D-Glucose 1-phosphate (R02111, EC 2.4.1.1). Catalysed by glycogen phosphorylase: Dd586_3828, Dd586_3837; 4-alpha-glucanotransferase: Dd586_3827; glycogen debranching enzyme: Dd586_3840.
2. D-Glucose 1-phosphate <=> D-Glucose 6-phosphate (R08639, EC 5.4.2.2). Catalysed by phosphoglucomutase: Dd586_1168.

Further reactions
  D-Glucose => D-Glucose 6-phosphate. ATP + D-Glucose <=> ADP + D-Glucose 6-phosphate (R00299, EC 2.7.1.2). Catalysed by glucokinase: Dd586_0029.
  D-Glucose 6-phosphate <=> D-Fructose 6-phosphate (R00771, EC 5.3.1.9). Catalysed by glucose-6-phosphate isomerase: Dd586_3686.
  alpha,alpha-Trehalose => alpha,alpha'-Trehalose 6-phosphate. alpha,alpha-Trehalose + Protein N(pi)-phospho-L-histidine <=> alpha,alpha'-Trehalose 6-phosphate + Protein histidine (R02780, EC 2.7.1.201). Catalysed by sugar PTS system EIIA component: Dd586_0814.
  D-Glucose 1-phosphate + ADP-glucose => alpha-Maltose 1-phosphate. ADP-glucose + D-Glucose 1-phosphate <=> ADP + alpha-Maltose 1-phosphate (R11530, EC 2.4.1.342). Catalysed by alpha-maltose-1-phosphate synthase: Dd586_0521.
  Cellobiose => D-Glucose. Cellobiose + H2O <=> 2 D-Glucose (R00306, EC 3.2.1.21). Catalysed by beta-glucosidase: Dd586_2443, Dd586_2493.
  Cellobiose => 6-Phospho-beta-D-glucosyl-(1,4)-D-glucose. Protein N(pi)-phospho-L-histidine + Cellobiose <=> Protein histidine + 6-Phospho-beta-D-glucosyl-(1,4)-D-glucose (R11172, EC 2.7.1.205). Catalysed by cellobiose PTS system EIIA component: Dd586_3409; cellobiose PTS system EIIB component: Dd586_3406; cellobiose PTS system EIIC component: Dd586_3408.
  6-Phospho-beta-D-glucosyl-(1,4)-D-glucose => D-Glucose 6-phosphate + D-Glucose. 6-Phospho-beta-D-glucosyl-(1,4)-D-glucose + H2O <=> D-Glucose + D-Glucose 6-phosphate (R00839, EC 3.2.1.86). Catalysed by 6-phospho-beta-glucosidase: Dd586_0376, Dd586_1660, Dd586_3407, Dd586_4210.
  Cellulose => Cellodextrin. Cellulose + H2O <=> Cellulose + Cellodextrin (R11307, EC 3.2.1.4). Catalysed by endoglucanase: Dd586_1489.
  Cellodextrin => Cellobiose + D-Glucose. Cellodextrin + (n-2) H2O <=> (n-2) D-Glucose + Cellobiose (R02887, EC 3.2.1.21). Catalysed by beta-glucosidase: Dd586_2443, Dd586_2493.
  Cellodextrin <=> Cellobiose (R11308, EC 3.2.1.4). Catalysed by endoglucanase: Dd586_1489.
  Maltose => D-Glucose. Maltose + H2O <=> 2 D-Glucose (R00028, EC 3.2.1.20). Catalysed by alpha-glucosidase: Dd586_1606.
  Maltose => Maltose 6'-phosphate. Protein N(pi)-phospho-L-histidine + Maltose <=> Protein histidine + Maltose 6'-phosphate (R04111, EC 2.7.1.208). Catalysed by sugar PTS system EIIA component: Dd586_0814.
  Maltose => D-Glucose + Amylose. Amylose + n D-Glucose <=> n Maltose (R05196, EC 2.4.1.25). Catalysed by 4-alpha-glucanotransferase: Dd586_3827.
  Sucrose => D-Glucose + D-Fructose. Sucrose + H2O <=> D-Fructose + D-Glucose (R00801, EC 3.2.1.20, 3.2.1.26). Catalysed by alpha-glucosidase: Dd586_1606; beta-fructofuranosidase: Dd586_0343.
  D-Fructose => D-Fructose 6-phosphate. ATP + D-Fructose <=> ADP + D-Fructose 6-phosphate (R00760, EC 2.7.1.4). Catalysed by fructokinase: Dd586_0346, Dd586_0987.
  Sucrose => Sucrose 6-phosphate. Sucrose + Protein N(pi)-phospho-L-histidine <=> Sucrose 6-phosphate + Protein histidine (R00811, EC 2.7.1.211). Catalysed by sucrose PTS system EIIBCA or EIIBC component: Dd586_0344.
  Sucrose 6-phosphate => D-Fructose + D-Glucose 6-phosphate. Sucrose 6-phosphate + H2O <=> D-Fructose + D-Glucose 6-phosphate (R03921, EC 3.2.1.26). Catalysed by beta-fructofuranosidase: Dd586_0343.
  UDP-glucose => Cellulose. UDP-glucose + Cellulose <=> UDP + Cellulose (R02889, EC 2.4.1.12). Catalysed by cellulose synthase (UDP-forming): Dd586_4061.
  beta-D-Glucoside => D-Glucose. beta-D-Glucoside + H2O <=> D-Glucose + ROH (R03527, EC 3.2.1.21). Catalysed by beta-glucosidase: Dd586_2443, Dd586_2493.

Modules complete in this genome
  Glycogen degradation, glycogen => glucose-6P (M00855)
  Glycogen biosynthesis, glucose-1P => glycogen/starch (M00854)
